Alanine and Aspartate Metabolism in Aquisalimonas asiatica CGMCC 1 6291
Subsystem of EMBL GEMs Aquisalimonas asiatica CGMCC 1 6291, a genome-scale metabolic model of Aquisalimonas asiatica CGMCC 1 6291. It holds 10 reactions and 11 genes.
The model file names no subsystems; reactions are grouped by the subsystem or pathway that their identifiers have in BiGG, VMH, KEGG or MetaCyc, so a group may be only a fragment of its pathway.

reaction | equation | compartment | EC | gene rule | PMID
Alanine racemase | L-Alanine <-> D-Alanine | cytosol | 5.1.1.1 | WP_091640208.1 | -
D-Amino acid dehydrogenase | D-Alanine + Flavin adenine dinucleotide oxidized + H2O -> Flavin adenine dinucleotide reduced + Ammonium + Pyruvate | cytosol | 1.4.99.1 | WP_091645850.1 | -
L-alanine transaminase | 2-Oxoglutarate + L-Alanine <-> L-Glutamate + Pyruvate | cytosol | 2.6.1.2 | WP_091639779.1 or WP_091644121.1 or WP_091646407.1 | -
Aspartate transaminase | 2-Oxoglutarate + L-Aspartate <-> L-Glutamate + Oxaloacetate | cytosol | 2.6.1.1 | WP_091644121.1 or WP_091645189.1 or WP_091646407.1 | -
E L-alanine-alpha-keto acid aminotransferase | L-Alanine + Oxaloacetate <-> L-Aspartate + Pyruvate | cytosol | 2.6.1.12 | WP_091640105.1 | -
Asparagine synthase (glutamine-hydrolysing) | L-Aspartate + ATP + L-Glutamine + H2O -> AMP + L-Asparagine + L-Glutamate + H+ + Diphosphate | cytosol | 6.3.5.4 | WP_091644481.1 | -
L-asparaginase | L-Asparagine + H2O -> L-Aspartate + Ammonium | cytosol | 3.5.1.38 | WP_091645498.1 | -
L-aspartate oxidase | L-Aspartate + H2O + O2 -> Hydrogen peroxide + Ammonium + Oxaloacetate | cytosol | 1.4.3.2 | WP_091639610.1 | -
Aspartate semialdehyde dehydrogenase  irreversible | 4-Phospho-L-aspartate + H+ + Nicotinamide adenine dinucleotide phosphate - reduced -> L-Aspartate 4-semialdehyde + Nicotinamide adenine dinucleotide phosphate + Phosphate | cytosol | 1.2.1.11 | WP_091640675.1 | -
L-asparaginase | L-Asparagine + H2O -> L-Aspartate + Ammonium | periplasm | 3.5.1.38 | WP_091645498.1 | -

Genes: WP_091640208.1, WP_091639779.1, WP_091644121.1, WP_091646407.1, WP_091640675.1, WP_091645498.1, WP_091644481.1, WP_091639610.1, WP_091645189.1, WP_091640105.1, WP_091645850.1